A KEGG organism pathway
Organism: Pseudomonas muyukensis (Prokaryotes > Bacteria > other Gammaproteobacteria > Pseudomonas)
Projected from a reference pathway through KEGG orthologs, so not all of it need apply to this organism.

Reaction sequence 1 (genes listed for only part of it)
1) Pyruvate => (R)-2-Methylmalate. Reaction R07399. No gene is listed for this step.
2) (R)-2-Methylmalate <=> 2-Methylmaleate. (R)-2-Methylmalate <=> 2-Methylmaleate + H2O (R03896, EC 4.2.1.35). Catalysed by 3-isopropylmalate/(R)-2-methylmalate dehydratase large subunit: leuC (KSS95_10560); 3-isopropylmalate/(R)-2-methylmalate dehydratase small subunit: leuD (KSS95_10565).
3) 2-Methylmaleate <=> D-erythro-3-Methylmalate. 2-Methylmaleate + H2O <=> D-erythro-3-Methylmalate (R03898, EC 4.2.1.35). Catalysed by 3-isopropylmalate/(R)-2-methylmalate dehydratase large subunit: leuC; 3-isopropylmalate/(R)-2-methylmalate dehydratase small subunit: leuD.
4) D-erythro-3-Methylmalate <=> 2-Oxobutanoate. 2-Oxobutanoate + CO2 + NADH + H+ <=> D-erythro-3-Methylmalate + NAD+ (R00994, EC 1.1.1.85). Catalysed by 3-isopropylmalate dehydrogenase: leuB (KSS95_10570).

Further reactions
Pyruvate => (S)-2-Acetolactate. (S)-2-Acetolactate + CO2 <=> 2 Pyruvate (R00226, EC 2.2.1.6). Catalysed by acetolactate synthase I/II/III large subunit: KSS95_08215, KSS95_09065, KSS95_06710; acetolactate synthase I/III small subunit: ilvN (KSS95_06715).
L-threo-3-Methylaspartate <=> L-Glutamate (R00262, EC 5.4.99.1). Catalysed by methylaspartate mutase sigma subunit: KSS95_06295; methylaspartate mutase epsilon subunit: KSS95_06290.
Itaconate <=> Itaconyl-CoA. ATP + Itaconate + CoA <=> ADP + Orthophosphate + Itaconyl-CoA (R02404, EC 6.2.1.5). Catalysed by succinyl-CoA synthetase alpha subunit: sucD (KSS95_19415); succinyl-CoA synthetase beta subunit: sucC (KSS95_19420).

This pathway is C5-Branched dibasic acid metabolism - Pseudomonas muyukensis.
KEGG pathway pmuy00660
Class: Metabolism > Carbohydrate metabolism
